Amiloride-sensitive amine oxidase [copper-containing] (Aoc1, UniProt Q63973)

Organism: Rattus norvegicus
EC: 1.4.3.22
Copies in the complex: 2

Reactions catalysed
Histamine + Water + Oxygen => Imidazole-4-acetaldehyde + Ammonia + Hydrogen peroxide
Tyramine + Water + Oxygen => Homovanillin + Hydrogen peroxide + Ammonia

Function
Catalyzes the degradation of compounds such as putrescine, histamine, spermine, and spermidine, substances involved in allergic and immune responses, cell proliferation, tissue differentiation, tumor formation, and possibly apoptosis.